Glycerolipid metabolism - Desulfosporosinus orientis
KEGG pathway dor00561
Organism: Desulfosporosinus orientis (Prokaryotes > Bacteria > Clostridia > Desulfosporosinus)
Derived from the reference map by orthology, which does not show that the pathway is active here.
Class: Metabolism > Lipid metabolism

[Acylglycerol degradation (module M00098, partly present)]
(1) Triacylglycerol => 1,2-Diacyl-sn-glycerol. Triacylglycerol + H2O <=> 1,2-Diacyl-sn-glycerol + Fatty acid (R02250, EC 3.1.1.3). Catalysed by triacylglycerol lipase: Desor_2336.
(2) 1,2-Diacyl-sn-glycerol => 1-Acylglycerol. 1,2-Diacyl-sn-glycerol + H2O <=> 1-Acylglycerol + Fatty acid (R02687, EC 3.1.1.3). Catalysed by triacylglycerol lipase: Desor_2336.
(3) 1-Acylglycerol => Glycerol. Reaction R01351. No gene is listed for this step.

[Further reactions]
- 1-Acyl-sn-glycerol 3-phosphate => Phosphatidate. Phosphatidate + CoA <=> 1-Acyl-sn-glycerol 3-phosphate + Acyl-CoA (R02241, EC 2.3.1.51). Catalysed by 1-acyl-sn-glycerol-3-phosphate acyltransferase: Desor_1157, Desor_0590, Desor_1397, Desor_4451.
- Glycerol => sn-Glycerol 3-phosphate. ATP + Glycerol <=> ADP + sn-Glycerol 3-phosphate (R00847, EC 2.7.1.30). Catalysed by glycerol kinase: Desor_5461.
- Acyl phosphate + sn-Glycerol 3-phosphate => 1-Acyl-sn-glycerol 3-phosphate. Acyl phosphate + sn-Glycerol 3-phosphate <=> 1-Acyl-sn-glycerol 3-phosphate + Orthophosphate (R12241, EC 2.3.1.275). Catalysed by acyl phosphate:glycerol-3-phosphate acyltransferase: Desor_1163.
- 1,2-Diacyl-sn-glycerol => Phosphatidate. ATP + 1,2-Diacyl-sn-glycerol <=> ADP + Phosphatidate (R02240, EC 2.7.1.107). Catalysed by diacylglycerol kinase (ATP): Desor_4996.
- 1,2-Diacyl-sn-glycerol => 3-D-Glucosyl-1,2-diacylglycerol. UDP-glucose + 1,2-Diacyl-sn-glycerol <=> UDP + 3-D-Glucosyl-1,2-diacylglycerol (R02689, EC 2.4.1.315). Catalysed by processive 1,2-diacylglycerol beta-glucosyltransferase: Desor_2880, Desor_3231, Desor_2921, Desor_5560.
- 3-D-Glucosyl-1,2-diacylglycerol => Diglucosyldiacylglycerol. 3-D-Glucosyl-1,2-diacylglycerol + UDP-glucose <=> Diglucosyldiacylglycerol + UDP (R04377, EC 2.4.1.315). Catalysed by processive 1,2-diacylglycerol beta-glucosyltransferase: Desor_2880, Desor_3231, Desor_2921, Desor_5560.
- Diglucosyldiacylglycerol => Glycerophosphoglycoglycerolipid. Phosphatidylglycerol + Diglucosyldiacylglycerol <=> 1,2-Diacyl-sn-glycerol + Glycerophosphoglycoglycerolipid (R05081, EC 2.7.8.20). Catalysed by lipoteichoic acid synthase: Desor_5029.
- alpha-Kojibiosyldiacylglycerol => Glycerophosphoglycoglycerolipid. Phosphatidylglycerol + alpha-Kojibiosyldiacylglycerol <=> 1,2-Diacyl-sn-glycerol + Glycerophosphoglycoglycerolipid (R10849, EC 2.7.8.20). Catalysed by lipoteichoic acid synthase: Desor_5029.
- Glycerol <=> Glycerone. Glycerol + NAD+ <=> Glycerone + NADH + H+ (R01034, EC 1.1.1.6). Catalysed by glycerol dehydrogenase: Desor_4962.
- D-Glyceraldehyde <=> D-Glycerate. D-Glyceraldehyde + NAD+ + H2O <=> D-Glycerate + NADH + H+ (R01752, EC 1.2.1.3). Catalysed by aldehyde dehydrogenase (NAD+): Desor_4311.
- D-Glycerate => 2-Phospho-D-glycerate. D-Glycerate + ATP <=> 2-Phospho-D-glycerate + ADP (R08572, EC 2.7.1.165). Catalysed by glycerate 2-kinase: Desor_3470.
- Acyl-[acyl-carrier protein] => Acyl phosphate. Acyl-[acyl-carrier protein] + Orthophosphate <=> Acyl phosphate + Acyl-carrier protein (R12240, EC 2.3.1.274). Catalysed by phosphate acyltransferase: Desor_4706.
